Organism: Bipolaris oryzae ATCC 44560. Proteins placed by automatic annotation (unreviewed entries).

Sub-pathway: nicotinate D-ribonucleotide from nicotinate
Step 1 of 1: nicotinate phosphoribosyltransferase (EC 6.3.4.21). Genes: COCMIDRAFT_35365 (W6ZI19)
  5-phospho-alpha-D-ribose 1-diphosphate + nicotinate + ATP + H2O = nicotinate beta-D-ribonucleotide + ADP + phosphate + diphosphate [RHEA:36163]

Sub-pathway: quinolinate from L-kynurenine
Step 1 of 3: kynurenine 3-monooxygenase (EC 1.14.13.9). Genes: BNA4 (COCMIDRAFT_88479, W6Z8L4)
  L-kynurenine + NADPH + O2 + H(+) = 3-hydroxy-L-kynurenine + NADP(+) + H2O [RHEA:20545]
Step 2 of 3: kynureninase (EC 3.7.1.3). Genes: BNA5 (COCMIDRAFT_1969, W6ZP94), BNA5 (COCMIDRAFT_84295, W7A0P3)
  3-hydroxy-L-kynurenine + H2O = 3-hydroxyanthranilate + L-alanine + H(+) [RHEA:25143]
  L-kynurenine + H2O = anthranilate + L-alanine + H(+) [RHEA:16813]
Step 3 of 3: 3-hydroxyanthranilate 3,4-dioxygenase (EC 1.13.11.6). Genes: BNA1 (COCMIDRAFT_33825, W6ZAI8)
  3-hydroxyanthranilate + O2 = (2Z,4Z)-2-amino-3-carboxymuconate 6-semialdehyde [RHEA:17953]

Sub-pathway: nicotinate D-ribonucleotide from quinolinate
Step 1 of 1: nicotinate-nucleotide diphosphorylase (carboxylating) (EC 2.4.2.19). Genes: COCMIDRAFT_40123 (W6ZE12)
  nicotinate beta-D-ribonucleotide + CO2 + diphosphate = quinolinate + 5-phospho-alpha-D-ribose 1-diphosphate + 2 H(+) [RHEA:12733]

Sub-pathway: deamido-NAD(+) from nicotinate D-ribonucleotide
Step 1 of 1: nicotinate-nucleotide adenylyltransferase (EC 2.7.7.18); nicotinamide-nucleotide adenylyltransferase (EC 2.7.7.1). Genes: COCMIDRAFT_100950 (W6YVE5)
  nicotinate beta-D-ribonucleotide + ATP + H(+) = deamido-NAD(+) + diphosphate [RHEA:22860]
  beta-nicotinamide D-ribonucleotide + ATP + H(+) = diphosphate + NAD(+) [RHEA:21360]

Sub-pathway: NAD(+) from deamido-NAD(+) (L-Gln route)
Step 1 of 1: NAD(+) synthase (glutamine-hydrolyzing) (EC 6.3.5.1). Genes: COCMIDRAFT_101375 (W6YV03)
  deamido-NAD(+) + L-glutamine + ATP + H2O = L-glutamate + AMP + diphosphate + NAD(+) + H(+) [RHEA:24384]

Pathway: NAD(+) biosynthesis (cofactor biosynthesis) in Bipolaris oryzae ATCC 44560.
